# Protein modification > lipidation > glycophosphatidylinositol (GPI) anchor addition > GPI transamidase complex > component PIG-U

Organism: Lupinus albus
Source: MapMan bin assignment (PLAZA 5.0)

Genes assigned to this bin (2):
- Lalb_Chr09g0333281
- Lalb_Chr16g0389751

Identifier: 18.3.4.2.4
Parent bin: Protein modification > lipidation > glycophosphatidylinositol (GPI) anchor addition > GPI transamidase complex
